One subsystem of Gut microbiome atlas model msp_1401c, a genome-scale metabolic model of unclassified Olsenella (metagenomic species pangenome msp_1401c): 13 reactions.
The model file names no subsystems; reactions are grouped by the subsystem or pathway that their identifiers have in BiGG, VMH, KEGG or MetaCyc, so a group may be only a fragment of its pathway.

- 2-Oxoglutarate + L-2-Aminoadipate ⇌ L-Glutamate + 2-Oxoadipate in the cytosol. L-2-Aminoadipate:2-oxoglutarate aminotransferase (EC 2.6.1.39), no gene assigned.
- 2-Oxoglutarate + N-acetyl-LL-2,6-diaminopimelate ⇌ L-Glutamate + L-2-Acetamido-6-oxopimelate in the cytosol. Acetyl-L,L-diaminopimelate aminotransferase (EC 2.6.1.-), no gene assigned.
- H2O + Acetyl-CoA + tetrahydrodipicolinate ⇌ CoA + L-2-Acetamido-6-oxopimelate in the cytosol. Acetyl-CoA:L-2,3,4,5-tetrahydrodipicolinate N2-acetyltransferase (EC 2.3.1.89), no gene assigned.
- H2O + N-acetyl-LL-2,6-diaminopimelate → Acetate + LL-2,6-Diaminopimelate in the cytosol. N6-Acetyl-LL-2,6-diaminoheptanedioate amidohydrolase (EC 3.5.1.47), no gene assigned.
- H2O + N-Succinyl-L-2,6-diaminopimelate ⇌ Succinate + LL-2,6-Diaminopimelate in the cytosol. N-Succinyl-LL-2,6-diaminoheptanedioate amidohydrolase (EC 3.5.1.18), no gene assigned.
- LL-2,6-Diaminopimelate ⇌ meso-2,6-Diaminopimelate in the cytosol. LL-2,6-Diaminoheptanedioate 2-epimerase (EC 5.1.1.7), no gene assigned.
- H+ + meso-2,6-Diaminopimelate → CO2 + L-Lysine in the cytosol. meso-2,6-Diaminoheptanedioate carboxy-lyase (EC 4.1.1.20), no gene assigned.
- ATP + meso-2,6-Diaminopimelate + UDP-N-acetylmuramoyl-L-alanyl-D-glutamate → ADP + Phosphate + H+ + UDP-N-acetylmuramoyl-L-alanyl-D-gamma-glutamyl-meso-2-6-diaminopimelate in the cytosol. UDP-N-acetylmuramoyl-L-alanyl-D-glutamate:meso-2,6- (EC 6.3.2.13), no gene assigned.
- ATP + Ala-Ala + UDP-N-acetylmuramoyl-L-alanyl-D-gamma-glutamyl-meso-2-6-diaminopimelate → ADP + Phosphate + H+ + UDP-N-acetylmuramoyl-L-alanyl-D-glutamyl-6-carboxy-L-lysyl-D-alanyl- D-alanine in the cytosol. UDP-N-acetylmuramoyl-L-alanyl-D-glutamyl-meso-2,6- (EC 6.3.2.10, 6.3.2.15), no gene assigned.
- 2-Oxoglutarate + LL-2,6-Diaminopimelate → H2O + L-Glutamate + H+ + tetrahydrodipicolinate in the cytosol. LL-2,6-diaminoheptanedioate:2-oxoglutarate aminotransferase (EC 2.6.1.83), no gene assigned.
- NAD + tetrahydrodipicolinate ⇌ NADH + H+ + Dihydrodipicolinate in the cytosol. 2,3,4,5-Tetrahydrodipicolinate:NAD+ oxidoreductase (EC 1.3.1.26), no gene assigned.
- NADP + tetrahydrodipicolinate ⇌ NADPH + H+ + Dihydrodipicolinate in the cytosol. 2,3,4,5-Tetrahydrodipicolinate:NADP+ oxidoreductase (EC 1.3.1.26), no gene assigned.
- CoA + N-Succinyl-L-2-amino-6-oxopimelate → H2O + Succinyl-CoA + tetrahydrodipicolinate in the cytosol. Succinyl-CoA:2,3,4,5-tetrahydropyridine-2,6-dicarboxylate (EC 2.3.1.117), no gene assigned.

Subsystem: Lysine biosynthesis